Pantothenate and CoA biosynthesis - Mycobacterium marinum M
KEGG pathway mmi00770
Organism: Mycobacterium marinum M (Prokaryotes > Bacteria > Actinomycetota > Mycobacterium)
Genes are placed on KEGG's reference pathway by orthology. The organism may not use every step.
Class: Metabolism > Metabolism of cofactors and vitamins

[Pantothenate biosynthesis, valine/L-aspartate => pantothenate (module M00119, complete in this genome)]
1. L-Valine <=> 3-Methyl-2-oxobutanoic acid. L-Valine + 2-Oxoglutarate <=> 3-Methyl-2-oxobutanoic acid + L-Glutamate (R01214, EC 2.6.1.42). Catalysed by branched-chain amino acid aminotransferase: ilvE (MMAR_3255).
2. 3-Methyl-2-oxobutanoic acid => 2-Dehydropantoate. 5,10-Methylenetetrahydrofolate + 3-Methyl-2-oxobutanoic acid + H2O <=> Tetrahydrofolate + 2-Dehydropantoate (R01226, EC 2.1.2.11). Catalysed by 3-methyl-2-oxobutanoate hydroxymethyltransferase: panB (MMAR_3299).
3. 2-Dehydropantoate <=> (R)-Pantoate. (R)-Pantoate + NADP+ <=> 2-Dehydropantoate + NADPH + H+ (R02472, EC 1.1.1.169). Catalysed by 2-dehydropantoate 2-reductase: apbA (MMAR_0863), apbA_1 (MMAR_2157).
4. New starting compound: L-Aspartate => beta-Alanine. L-Aspartate <=> beta-Alanine + CO2 (R00489, EC 4.1.1.11). Catalysed by aspartate 1-decarboxylase: panD_1 (MMAR_0693), panD_2 (MMAR_3177), panD (MMAR_5104).
5. (R)-Pantoate + beta-Alanine => Pantothenate. ATP + (R)-Pantoate + beta-Alanine <=> AMP + Diphosphate + Pantothenate (R02473, EC 6.3.2.1). Catalysed by pantoate--beta-alanine ligase: panC (MMAR_5105).

[Coenzyme A biosynthesis, pantothenate => CoA (module M00120, complete in this genome)]
1. Pantothenate => D-4'-Phosphopantothenate. ATP + Pantothenate <=> ADP + D-4'-Phosphopantothenate (R03018, EC 2.7.1.33). Catalysed by type I pantothenate kinase: coaA (MMAR_4376); type III pantothenate kinase: MMAR_5103.
2. D-4'-Phosphopantothenate => (R)-4'-Phosphopantothenoyl-L-cysteine. CTP + D-4'-Phosphopantothenate + L-Cysteine <=> CMP + Diphosphate + (R)-4'-Phosphopantothenoyl-L-cysteine (R04231, EC 6.3.2.5). Catalysed by phosphopantothenoylcysteine decarboxylase / phosphopantothenate---cysteine ligase: dfp (MMAR_2204).
3. (R)-4'-Phosphopantothenoyl-L-cysteine => Pantetheine 4'-phosphate. (R)-4'-Phosphopantothenoyl-L-cysteine <=> Pantetheine 4'-phosphate + CO2 (R03269, EC 4.1.1.36). Catalysed by phosphopantothenoylcysteine decarboxylase / phosphopantothenate---cysteine ligase: dfp.
4. Pantetheine 4'-phosphate <=> Dephospho-CoA. ATP + Pantetheine 4'-phosphate <=> Diphosphate + Dephospho-CoA (R03035, EC 2.7.7.3). Catalysed by pantetheine-phosphate adenylyltransferase: kdtB (MMAR_1751).
5. Dephospho-CoA => CoA. ATP + Dephospho-CoA <=> ADP + CoA (R00130, EC 2.7.1.24). Catalysed by dephospho-CoA kinase: coaE (MMAR_2434).

[Pantothenate biosynthesis, 2-oxoisovalerate/spermine => pantothenate (module M00913, partly present)]
1. 3-Methyl-2-oxobutanoic acid => 2-Dehydropantoate. Reaction R01226 (panB), as in step 2 of module M00119.
2. 2-Dehydropantoate <=> (R)-Pantoate. Reaction R02472 (apbA, apbA_1), as in step 3 of module M00119.
3. New starting compound: Spermine => 3-Aminopropanal. Spermine + Oxygen + H2O <=> Spermidine + 3-Aminopropanal + Hydrogen peroxide (R09076, EC 1.5.3.17). Catalysed by polyamine oxidase: MMAR_1387.
4. 3-Aminopropanal => beta-Alanine. 3-Aminopropanal + NAD+ + H2O <=> beta-Alanine + NADH + H+ (R00904, EC 1.2.1.3). Catalysed by aldehyde dehydrogenase (NAD+): MMAR_0359, MMAR_0472, MMAR_2875, MMAR_3965, aldA_1 (MMAR_4246), aldA_2 (MMAR_4322), MMAR_4714, aldA (MMAR_4928).
5. (R)-Pantoate + beta-Alanine => Pantothenate. Reaction R02473 (panC), as in step 5 of module M00119.

[Further reactions]
* Pantetheine 4'-phosphate <=> Dephospho-CoA. Dephospho-CoA + H2O <=> Pantetheine 4'-phosphate + AMP (R03036, EC 3.6.1.9). Catalysed by nucleoside triphosphate diphosphatase: MMAR_1560, MMAR_4464.
* CoA + Apo-[acyl-carrier protein] => Acyl-carrier protein + Adenosine 3',5'-bisphosphate. CoA + Apo-[acyl-carrier protein] <=> Adenosine 3',5'-bisphosphate + Acyl-carrier protein (R01625, EC 2.7.8.7). Catalysed by holo-[acyl-carrier protein] synthase: acpS (MMAR_3961); enterobactin synthetase component D / holo-[acyl-carrier protein] synthase: pptII (MMAR_1916).
* Acyl-carrier protein => Pantetheine 4'-phosphate + Apo-[acyl-carrier protein]. Acyl-carrier protein + H2O <=> Pantetheine 4'-phosphate + Apo-[acyl-carrier protein] (R01623, EC 3.1.4.14). Catalysed by [acyl-carrier-protein] phosphodiesterase: MMAR_1915.
* Pyruvate => (S)-2-Acetolactate. (S)-2-Acetolactate + CO2 <=> 2 Pyruvate (R00226, EC 2.2.1.6). Catalysed by acetolactate synthase I/II/III large subunit: ilvB1_1 (MMAR_1508), ilvB1 (MMAR_1710), ilvB1_3 (MMAR_2332), ilvB1_2 (MMAR_3281), ilvX (MMAR_4997); acetolactate synthase I/III small subunit: ilvN (MMAR_1711).
* (S)-2-Acetolactate => (R)-2,3-Dihydroxy-3-methylbutanoate. (R)-2,3-Dihydroxy-3-methylbutanoate + NADP+ <=> (S)-2-Acetolactate + NADPH + H+ (R04439, EC 1.1.1.86). Catalysed by ketol-acid reductoisomerase: ilvC (MMAR_1712).
* (R)-2,3-Dihydroxy-3-methylbutanoate => 3-Methyl-2-oxobutanoic acid. (R)-2,3-Dihydroxy-3-methylbutanoate <=> 3-Methyl-2-oxobutanoic acid + H2O (R04441, EC 4.2.1.9). Catalysed by dihydroxy-acid dehydratase: ilvD (MMAR_0432).
* Pantetheine => Pantetheine 4'-phosphate. ATP + Pantetheine <=> ADP + Pantetheine 4'-phosphate (R02971, EC 2.7.1.33). Catalysed by type I pantothenate kinase: coaA; type III pantothenate kinase: MMAR_5103.
* N-((R)-Pantothenoyl)-L-cysteine => (R)-4'-Phosphopantothenoyl-L-cysteine. ATP + N-((R)-Pantothenoyl)-L-cysteine <=> ADP + (R)-4'-Phosphopantothenoyl-L-cysteine (R04391, EC 2.7.1.33). Catalysed by type I pantothenate kinase: coaA; type III pantothenate kinase: MMAR_5103.

[Modules complete in this genome]
* Valine/isoleucine biosynthesis, pyruvate => valine / 2-oxobutanoate => isoleucine (M00019)
* Pantothenate biosynthesis, valine/L-aspartate => pantothenate (M00119)
* Coenzyme A biosynthesis, pantothenate => CoA (M00120)
